Phytohormone action > signalling peptides > NCRP (non-cysteine-rich-peptide) category > IDL-peptide activity
Manihot esculenta, MapMan bin assignment (MapMan store resource 540)

Identifier: 11.10.1.5
Parent bin: Phytohormone action > signalling peptides > NCRP (non-cysteine-rich-peptide) category
Child terms with annotated genes: Phytohormone action > signalling peptides > NCRP (non-cysteine-rich-peptide) category > IDL-peptide activity > IDA/IDL-precursor polypeptide (9); Phytohormone action > signalling peptides > NCRP (non-cysteine-rich-peptide) category > IDL-peptide activity > IDA/IDL-peptide receptor kinase (HAESA) (4); Phytohormone action > signalling peptides > NCRP (non-cysteine-rich-peptide) category > IDL-peptide activity > regulatory phosphatase of receptor kinase (KAPP) (2)

Phytohormone action > signalling peptides > NCRP (non-cysteine-rich-peptide) category > IDL-peptide activity > IDA/IDL-precursor polypeptide (9):
manes.06g037300, manes.12g152100, manes.08g158400, manes.14g096100, manes.08g173600, manes.18g089800, manes.13g071600, manes.02g177000, manes.06g074200

Phytohormone action > signalling peptides > NCRP (non-cysteine-rich-peptide) category > IDL-peptide activity > IDA/IDL-peptide receptor kinase (HAESA) (4):
LOC110628475, LOC110604579, LOC110603667, LOC110629922

Phytohormone action > signalling peptides > NCRP (non-cysteine-rich-peptide) category > IDL-peptide activity > regulatory phosphatase of receptor kinase (KAPP) (2):
- LOC110611403 (protein phosphatase 2C 70)
- LOC110600912 (protein phosphatase 2C 70)
